cobalamin salvage (eukaryotic) in Chlorella ohadii
Subsystem of Chlorella Ohadii GEM (fayazsoleymani/c_ohadii_GEM), a genome-scale metabolic model of Chlorella ohadii. It holds 5 reactions and 3 genes.

- CPD-20905 + ATP → B12-Corrinoid-Adenosyltranferase + triphosphate in the endoplasmicReticulum. cob(I)alamin adenosyltransferase, encoded by KAI7843305.1. KEGG R01492.
- Apo-Methionine-synthase + H+ + CPD-20918 → Methionine-synthase-cob-II-alamins + CblC + CblD in the cytoplasm. cob(II)alamin transferase, encoded by KAI7842745.1.
- CPD-20917 + CblD → CPD-20918 in the cytoplasm. CblC-CblD binding, encoded by KAI7842745.1.
- Corrinoid-Adenosyltransferases + CPD-20918 → CPD-20904 + CblC + CblD in the cytoplasm. cob(II)alamin transferase, encoded by KAI7842745.1.
- 2 Methionine-synthase-cob-II-alamins + NADPH + 2 S-adenosyl-L-methionine → 2 S-adenosyl-L-homocysteine + 2 METHIONINE-SYNTHASE-METHYLCOBALAMIN + NADP+ + H+ in the cytoplasm. methionine synthase reductase (EC 1.16.1.8), encoded by KAI7836192.1. KEGG R05182.